Nucleotide excision repair - Desulfovibrio falkowii
KEGG pathway dfk03420
Organism: Desulfovibrio falkowii (Prokaryotes > Bacteria > Thermodesulfobacteriota > Desulfovibrio)
Genes are placed on KEGG's reference pathway by orthology. The organism may not use every step.
Only part of this genome's gene assignments is listed here.
Class: Genetic Information Processing > Replication and repair

Nucleotide excision repair (NER) is a mechanism to recognize and repair bulky DNA damage caused by compounds, environmental carcinogens, and exposure to UV-light. In humans hereditary defects in the NER pathway are linked to at least three diseases: xeroderma pigmentosum (XP), Cockayne syndrome (CS), and trichothiodystrophy (TTD). The repair of damaged DNA involves at least 30 polypeptides within two different sub-pathways of NER known as transcription-coupled repair (TCR-NER) and global genome repair (GGR-NER). TCR refers to the expedited repair of lesions located in the actively transcribed strand of genes by RNA polymerase II (RNAP II). In GGR-NER the first step of damage recognition involves XPC-hHR23B complex together with XPE complex (in prokaryotes, uvrAB complex). The following steps of GGR-NER and TCR-NER are similar.

Genes:
- uvrB (ACF3NB_03275): excinuclease ABC subunit B [K03702]
